Organism: Lonicera japonica
Source: MapMan bin assignment (PLAZA 5.0)

Genes assigned to this bin (4):
Lj5A87T64, Lj9C486G12, Lj6C723G12, Lj6A837G32

MapMan bin: Vesicle trafficking > post-Golgi trafficking > coat protein recruiting > ARF-GTPase activation > class I ARF-GAP protein
Identifier: 22.3.2.3.1
Parent bin: Vesicle trafficking > post-Golgi trafficking > coat protein recruiting > ARF-GTPase activation
